D-ribose degradation in Exophiala aquamarina CBS 119918

Class: Carbohydrate metabolism. Proteins placed by automatic annotation (unreviewed entries).

Sub-pathway: D-ribose 5-phosphate from beta-D-ribopyranose
Step 2 of 2: ribokinase (EC 2.7.1.15). Genes: A1O9_01419 (A0A072PUA8)
  D-ribose + ATP = D-ribose 5-phosphate + ADP + H(+) [RHEA:13697]
